Pathway: RNA degradation - Pseudomonas benzenivorans
KEGG pathway pbez03018
Organism: Pseudomonas benzenivorans (Prokaryotes > Bacteria > other Gammaproteobacteria > Pseudomonas)
Genes are placed on KEGG's reference pathway by orthology. The organism may not use every step.
Only part of this genome's gene assignments is listed here.
Class: Genetic Information Processing > Folding, sorting and degradation

Genes:
ppk1 (SBP02_01125): polyphosphate kinase [K00937; EC 2.7.4.1]
pnp (SBP02_03365): polyribonucleotide nucleotidyltransferase [K00962; EC 2.7.7.8]
eno (SBP02_08905): enolase 1/2/3 [K01689; EC 4.2.1.11]
eno (SBP02_14790): enolase 1/2/3 [K01689; EC 4.2.1.11]
rho (SBP02_01140): transcription termination factor Rho [K03628]
recQ (SBP02_08240): ATP-dependent DNA helicase RecQ [K03654; EC 5.6.2.4]
hfq (SBP02_02605): host factor-I protein [K03666]
rhlB (SBP02_15600): ATP-dependent RNA helicase RhlB [K03732; EC 5.6.2.7]
dnaK (SBP02_03255): molecular chaperone DnaK [K04043]
groL (SBP02_15965): chaperonin GroEL [K04077; EC 5.6.1.7]
SBP02_12455: DEAD/DEAH box helicase [K05592; EC 5.6.2.7]
rne (SBP02_12710): ribonuclease E [K08300; EC 3.1.26.12]
SBP02_17200: DEAD/DEAH box helicase [K11927; EC 5.6.2.7]
SBP02_19215: DEAD/DEAH box helicase [K11927; EC 5.6.2.7]
rnr (SBP02_02655): ribonuclease R [K12573; EC 3.1.13.1]
